Fatty acid beta-oxidation in Mesobacillus persicus

Class: Lipid metabolism. Proteins placed by automatic annotation (unreviewed entries).

Member: 3-hydroxyacyl-CoA dehydrogenase (EC 1.1.1.35). Genes: SAMN05192533_104130 (A0A1H7ZZD7)
  a (3S)-3-hydroxyacyl-CoA + NAD(+) = a 3-oxoacyl-CoA + NADH + H(+) [RHEA:22432]
